2016505.3 (emmamglass/ProbioticsAndWomensHealth): Riboflavin metabolism
Organism: Parenemella sanctibonifatiensis
8 reactions and 10 genes.
The model file names no subsystems; reactions are grouped by the subsystem or pathway that their identifiers have in BiGG, VMH, KEGG or MetaCyc, so a group may be only a fragment of its pathway.
Identifiers like arn:CGK93_10245 are KEGG genes, often of other species, which seem to stand in for this genome's matching genes.

1. GTP 7,8-8,9-dihydrolase (diphosphate-forming) (rxn32287_c), EC 3.5.4.25
   3 H2O + GTP → 2,5-Diamino-6-(5'-phosphoribosylamino)-4-pyrimidineone + PPi + Formate + 3 H+  (cytosol)
   Genes: arn:CGK93_10245

2. 2,5-Diamino-6-(5-Phospho-D-Ribitylamino)Pyrimidin-4(3H)-One:Nad+ 1'-Oxidoreductase (rxn10504_c), EC 1.1.1.302
   NADH + H+ + 2,5-Diamino-6-(5'-phosphoribosylamino)-4-pyrimidineone ⇌ 2,5-diamino-6-ribitylamino-4(3H)-pyrimidinone 5'-phosphate + NAD  (cytosol)
   Genes: pei:H9L10_04705

3. 2,5-Diamino-6-(5-Phospho-D-Ribitylamino)Pyrimidin-4(3H)-One:Nadp+ 1'-Oxidoreductase (rxn10505_c), EC 1.1.1.302
   NADPH + H+ + 2,5-Diamino-6-(5'-phosphoribosylamino)-4-pyrimidineone ⇌ NADP + 2,5-diamino-6-ribitylamino-4(3H)-pyrimidinone 5'-phosphate  (cytosol)
   Genes: pei:H9L10_04705

4. 5-amino-6-(5-phosphoribitylamino)uracil phosphatase (rxn31834_c), EC 3.1.3.-, 3.1.3.104
   5-Amino-6--5-phosphoribitylaminouracil + H2O → 4--1-D-Ribitylamino-5-aminouracil + Phosphate  (cytosol)
   Genes: tfl:RPIT_04470 or tes:BW730_15985 or ebm:SG0102_09960

5. 5-Amino-6-(5-Phosphoribitylamino)Uracil:Nadp+ 1'-Oxidoreductase (rxn33143_c), EC 1.1.1.193
   NADP + 5-Amino-6--5-phosphoribitylaminouracil ⇌ 5-Amino-6--5-phosphoribosylaminouracil + NADPH + H+  (cytosol)
   Genes: sco:SCO6058

6. ATP:FMN adenylyltransferase (rxn33129_c), EC 2.7.7.2
   FMN + ATP → FAD + PPi  (cytosol)
   Genes: tga:TGAM_1844 or rain:Rai3103_16355 or sbr:SY1_23010

7. ATP:riboflavin 5'-phosphotransferase (rxn32424_c), EC 2.7.1.26
   Riboflavin + ATP ⇌ ADP + FMN  (cytosol)
   Genes: rain:Rai3103_16355 or sbr:SY1_23010

8. Fmn Hydrolase (rxn38689_c), EC 3.1.3.-, 3.1.3.102, 3.1.3.2
   H2O + FMN → Phosphate + H+ + Riboflavin  (cytosol)
   Genes: cak:Caul_2418 or tfl:RPIT_04470 or ebm:SG0102_09960